Organism: Bordetella genomosp. 12. Proteins placed by automatic annotation (unreviewed entries).

Sub-pathway: (S)-tetrahydrodipicolinate from L-aspartate
Step 1 of 4: aspartate kinase (EC 2.7.2.4). Genes: CAL22_15610 (A0A261VBA1)
  L-aspartate + ATP = 4-phospho-L-aspartate + ADP [RHEA:23776]
Step 2 of 4: aspartate-semialdehyde dehydrogenase (EC 1.2.1.11). Genes: asd (CAL22_12650, A0A261VAZ0)
  L-aspartate 4-semialdehyde + phosphate + NADP(+) = 4-phospho-L-aspartate + NADPH + H(+) [RHEA:24284]
Step 3 of 4: 4-hydroxy-tetrahydrodipicolinate synthase (EC 4.3.3.7). Genes: dapA (CAL22_15810, A0A261VC09), dapA (CAL22_20550, A0A261VF00)
  L-aspartate 4-semialdehyde + pyruvate = (2S,4S)-4-hydroxy-2,3,4,5-tetrahydrodipicolinate + H2O + H(+) [RHEA:34171]
Step 4 of 4: 4-hydroxy-tetrahydrodipicolinate reductase (EC 1.17.1.8). Genes: dapB (CAL22_16630, A0A261VCF7)
  (S)-2,3,4,5-tetrahydrodipicolinate + NAD(+) + H2O = (2S,4S)-4-hydroxy-2,3,4,5-tetrahydrodipicolinate + NADH + H(+) [RHEA:35323]
  (S)-2,3,4,5-tetrahydrodipicolinate + NADP(+) + H2O = (2S,4S)-4-hydroxy-2,3,4,5-tetrahydrodipicolinate + NADPH + H(+) [RHEA:35331]

Sub-pathway: LL-2,6-diaminopimelate from (S)-tetrahydrodipicolinate (succinylase route)
Step 1 of 3: 2,3,4,5-tetrahydropyridine-2,6-dicarboxylate N-succinyltransferase (EC 2.3.1.117). Genes: dapD (CAL22_12415, A0A261V9D9)
  (S)-2,3,4,5-tetrahydrodipicolinate + succinyl-CoA + H2O = (S)-2-succinylamino-6-oxoheptanedioate + CoA [RHEA:17325]
Step 3 of 3: succinyl-diaminopimelate desuccinylase (EC 3.5.1.18). Genes: dapE (CAL22_12420, A0A261VAV3)
  N-succinyl-(2S,6S)-2,6-diaminopimelate + H2O = (2S,6S)-2,6-diaminopimelate + succinate [RHEA:22608]

Sub-pathway: DL-2,6-diaminopimelate from LL-2,6-diaminopimelate
Step 1 of 1: diaminopimelate epimerase (EC 5.1.1.7). Genes: dapF (CAL22_20325, A0A261VE59)
  (2S,6S)-2,6-diaminopimelate = meso-2,6-diaminopimelate [RHEA:15393]

Sub-pathway: L-lysine from DL-2,6-diaminopimelate
Step 1 of 1: diaminopimelate decarboxylase (EC 4.1.1.20). Genes: lysA (CAL22_20785, A0A261VDX4)
  meso-2,6-diaminopimelate + H(+) = L-lysine + CO2 [RHEA:15101]

Pathway: L-lysine biosynthesis via DAP pathway (amino-acid biosynthesis) in Bordetella genomosp. 12.
